Organism: Panicum hallii ("FIL2")

Inferred computationally, by protein orthology, from the curated rice pathway; names of forms and residue numbers follow that pathway's proteins.

Steps in order:

Reaction 1: L-Glu converts to NAcGlu
Reaction: L-Glu + Ac-CoA → NAcGlu + CoA-SH
Compartment: plastid stroma
Catalyst: GQ55_9G428800, L-glutamate N-acetyltransferase activity, acting on acetyl-CoA as donor (EC 2.3.1.1)
Where:
  L-Glu = L-glutamate(1-)
  Ac-CoA = acetyl-CoA(4-)
  NAcGlu = N-acetyl-L-glutamic acid
  CoA-SH = coenzyme A(4-)
Next: step 2

Reaction 2: Conversion of NAcGlu to N-acetylglutamyl phosphate
Reaction: NAcGlu + ATP → N-acetylglutamyl-phosphate + ADP
Compartment: plastid stroma
Catalyst: Acetylglutamate kinase, acetylglutamate kinase activity (EC 2.7.2.8)
Where:
  N-acetylglutamyl-phosphate = N-acetyl-L-gamma-glutamyl phosphate
  Acetylglutamate kinase = any of GQ55_1G326000, GQ55_7G236300
Next: step 3

Reaction 3: Conversion of N-acetylglutamyl phosphate to N-acetyl-L-glutamate-5-semialdehyde
Reaction: N-acetylglutamyl-phosphate + NADPH → N-acetyl-L-glutamate 5-semialdehyde + NADP+ + Pi
Compartment: plastid stroma
Catalyst: GQ55_9G159900, N-acetyl-gamma-glutamyl-phosphate reductase (NADP+) activity (EC 1.2.1.38)
Where:
  N-acetyl-L-glutamate 5-semialdehyde = 2-acetamido-5-oxopentanoic acid
Next: step 4

Reaction 4: Conversion of L-Glu to N-acetyl-L-ornithine
Reaction: L-Glu + N-acetyl-L-glutamate 5-semialdehyde → N-acetyl-L-ornithine + 2OG
Compartment: plastid stroma
Catalyst: GQ55_3G099600, aspartate-semialdehyde dehydrogenase (NADP+) activity (EC 1.2.1.11)
Where:
  N-acetyl-L-ornithine = N(2)-acetyl-L-ornithine
  2OG = 2-oxoglutarate(2-)
Next: step 5
Leads on, in another pathway, to: Synthesis of L-Ornithine catalyzed by acetyltransferase

Reaction 5: Synthesis of L-Ornithine catalyzed by deacetylase
Reaction: N-acetyl-L-ornithine + H2O → L-Orn + CH3COO-
Compartment: plastid stroma
Catalyst: GQ55_1G347600, acetylornithine deacetylase activity (EC 3.5.1.16)
Where:
  L-Orn = L-ornithinium(1+)
  CH3COO- = acetic acid
Leads on, in another pathway, to: ornithine carbamoyltransferase; Conversion of L-Ornithine to L-citrulline; ornithine carbamoyltransferase (L-ornithine to L-citrulline)

Participating genes (6): GQ55_1G326000, GQ55_1G347600, GQ55_3G099600, GQ55_7G236300, GQ55_9G159900, GQ55_9G428800

Name of the pathway: Ornithine biosynthesis
Plant Reactome R-PHA-1119539; GO: L-ornithine biosynthetic process (GO:0006592)

Part of: Amino acid biosynthesis